Protein ubiquitination in Laetiporus sulphureus 93-53

Class: Protein modification. Proteins placed by automatic annotation (unreviewed entries).

Other members. Genes: LAESUDRAFT_667808 (A0A165ASX3), LAESUDRAFT_60349 (A0A165AX77), LAESUDRAFT_708574 (A0A165BAV3), LAESUDRAFT_704112 (A0A165CYP2), LAESUDRAFT_289436 (A0A165DDD2), LAESUDRAFT_656956 (A0A165DIC8), LAESUDRAFT_700648 (A0A165E5P7), LAESUDRAFT_723368 (A0A165FJF6), LAESUDRAFT_801836 (A0A165FL39), LAESUDRAFT_514658 (A0A165FZY1), LAESUDRAFT_674515 (A0A165G017), LAESUDRAFT_721379 (A0A165GXI9), LAESUDRAFT_721398 (A0A165GXW6), LAESUDRAFT_692654 (A0A165HE29), LAESUDRAFT_4223 (A0A165I3B2)
